Organism: Alpinimonas psychrophila. Proteins placed by automatic annotation (unreviewed entries).

Sub-pathway: L-isoleucine from 2-oxobutanoate
Step 1 of 4: acetolactate synthase (EC 2.2.1.6). Genes: FB555_001105 (A0A7W3PP17), FB555_001106 (A0A7W3PPA1)
  2 pyruvate + H(+) = (2S)-2-acetolactate + CO2 [RHEA:25249]
Step 2 of 4: ketol-acid reductoisomerase (NADP(+)) (EC 1.1.1.86); ketol-acid reductoisomerase [NAD(P)(+)] (EC 1.1.1.383). Genes: ilvC (FB555_001104, A0A7W3PP83)
  (2R)-2,3-dihydroxy-3-methylbutanoate + NADP(+) = (2S)-2-acetolactate + NADPH + H(+) [RHEA:22068]
  (2R,3R)-2,3-dihydroxy-3-methylpentanoate + NADP(+) = (S)-2-ethyl-2-hydroxy-3-oxobutanoate + NADPH + H(+) [RHEA:13493]
Step 3 of 4: dihydroxy-acid dehydratase (EC 4.2.1.9). Genes: ilvD (FB555_001107, A0A7W3PNM8)
  (2R)-2,3-dihydroxy-3-methylbutanoate = 3-methyl-2-oxobutanoate + H2O [RHEA:24809]
  (2R,3R)-2,3-dihydroxy-3-methylpentanoate = (S)-3-methyl-2-oxopentanoate + H2O [RHEA:27694]
Step 4 of 4: branched-chain-amino-acid transaminase (EC 2.6.1.42). Genes: FB555_001097 (A0A7W3JTJ4)
  L-leucine + 2-oxoglutarate = 4-methyl-2-oxopentanoate + L-glutamate [RHEA:18321]
  L-valine + 2-oxoglutarate = 3-methyl-2-oxobutanoate + L-glutamate [RHEA:24813]
  L-isoleucine + 2-oxoglutarate = (S)-3-methyl-2-oxopentanoate + L-glutamate [RHEA:24801]

Not placed at a step:
Other members. Genes: FB555_000169 (A0A7W3JRW5)

Pathway: L-isoleucine biosynthesis (amino-acid biosynthesis) in Alpinimonas psychrophila.
